# Cationic antimicrobial peptide (CAMP) resistance - Lysinibacillus irui
KEGG pathway liu01503
Organism: Lysinibacillus irui (Prokaryotes > Bacteria > Bacilli > Lysinibacillus)
Derived from the reference map by orthology, which does not show that the pathway is active here.
Only part of this genome's gene assignments is listed here.
Class: Human Diseases > Drug resistance: antimicrobial

Cationic antimicrobial peptides (CAMPs) play an important role in host defense against microbial infection and are key components of the innate immune response. These are found among all classes of life ranging from prokaryotes to humans. In addition to the natural peptides, thousands of synthetic variants have been produced. CAMPs weaken the integrity of the bacterial inner and outer membranes and subsequently kill bacterial cells. On the other hand, bacteria have developed a number of mechanisms against CAMPs. These resistance mechanisms include decreased affinity to CAMPs by substitution of anionic cell surface constituents with cationic molecules; biosynthesis and crosslinking of cell envelope components; external trapping mechanisms that bind or neutralize the CAMPs by direct secretion of proteins, or the release of CAMPs binding molecules from the host cell surface; membrane efflux pumps; and production of peptidases.

## Interactions and regulation (reference wiring, genes placed by orthology)
Key: -> activation, -| inhibition, => induced expression, =| repressed expression, --- binding, -+- dissociation, ..> indirect effect, -/- lost interaction, ... state change.
dltC --- D-Alanine

## Genes
OU989_02805: N-acetylmuramoyl-L-alanine amidase [K01448; EC 3.5.1.28]
OU989_15460: N-acetylmuramoyl-L-alanine amidase [K01448; EC 3.5.1.28]
OU989_21455: N-acetylmuramoyl-L-alanine amidase [K01448; EC 3.5.1.28]
dltA (OU989_18225): D-alanine--poly(phosphoribitol) ligase subunit DltA [K03367; EC 6.1.1.13]
dltD (OU989_18240): D-alanine transfer protein [K03740]
OU989_10835: serine protease [K04771; EC 3.4.21.107]
dltC (OU989_18235): D-alanine--poly(phosphoribitol) ligase subunit 2 [K14188; EC 6.1.1.13]
